One subsystem of AGORA2 Enterococcus durans IPLA 655, a genome-scale metabolic model of Enterococcus durans IPLA 655, version 2.01: 5 reactions and 7 genes.

1. ATP:1D-Myo-Inositol-1, 3, 4, 6-Tetrakisphosphate 5-Phosphotransferase, EC 2.7.1.140
   ATP + myo-inositol 1,3,4,6-tetrakisphosphate(8-) → ADP + H+ + myo-inositol 1,3,4,5,6-pentakisphosphate(10-)  (cytosol)
   Genes: H318_RS24645 or WP_005875507.1 or H318_RS29525 or WP_005878821.1 or H318_RS17560
   Rhea 12720; KEGG R03478

2. Myo-Inositol 1-Phosphatase, EC 3.1.3.25
   H2O + 1D-myo-inositol 1-phosphate(2-) → myo-inositol + phosphate  (cytosol)
   Genes: H318_RS19555
   Rhea 27673; KEGG R01185; MetaNetX MNXR101570

3. Myo-Inositol 3-Phosphatase, EC 3.1.3.25
   H2O + 1D-myo-inositol 3-phosphate(2-) → myo-inositol + phosphate  (cytosol)
   Genes: H318_RS19555
   Rhea 30742; KEGG R01187; MetaNetX MNXR101574

4. Myo-Inositol 4-Phosphatase, EC 3.1.3.25
   H2O + 1D-myo-inositol 4-phosphate(2-) → myo-inositol + phosphate  (cytosol)
   Genes: H318_RS19555
   Rhea 30738; KEGG R01186; MetaNetX MNXR101579

5. ATP:1-phosphatidyl-1D-myo-inositol-4-phosphate 5-phosphotransferase
   ATP + 1-phosphatidyl-1D-myo-inositol 4-phosphate(3-) ⇌ ADP + H+ + phosphatidylinositol 4,5-bisphosphate  (cytosol)
   Genes: WP_005879016.1

Subsystem: Inositol phosphate metabolism